Pyrimidine salvage in Intrasporangium calvum DSM 43043

Genome GCF_000184685.1 (Actinomycetota); 9 of 11 orthologous groups present.

- Cdd, Cytidine deaminase (COG0295; EC 3.5.4.5): INTCA_RS06095 (WP_013492049.1, 146 aa)
- SsnA, Cytosine deaminase (COG0402; EC 3.5.4.1): INTCA_RS01010 (WP_013491080.1, 465 aa), INTCA_RS07495 (WP_013492312.1, 459 aa), INTCA_RS16835 (WP_013494130.1, 445 aa)
- Upp, Uracil phosphoribosyltransferase (COG0035; EC 2.4.2.9): INTCA_RS02020 (WP_013491267.1, 213 aa)
- PyrR, Uracil phosphoribosyltransferase (COG2065; EC 2.4.2.9): INTCA_RS08115 (WP_013492428.1, 196 aa)
- Udk, Uridine kinase (COG0572; EC 2.7.1.48): INTCA_RS06130 (WP_174411521.1, 212 aa), INTCA_RS08265 (WP_013492458.1, 206 aa)
- DeoA, Thymidine phosphorylase (COG0213; EC 2.4.2.4): INTCA_RS06100 (WP_041307324.1, 438 aa)
- NrdA, Ribonucleotide reductase alpha subunit (COG0209; EC 1.17.4.1): INTCA_RS07305 (WP_013492273.1, 970 aa)
- Tdk, Thymidine kinase (COG1435; EC 2.7.1.21): INTCA_RS09860 (WP_013492768.1, 230 aa)
- URH1, Pyrimidine-specific ribonucleoside hydrolase (COG1957; EC 3.2.2.8): INTCA_RS05105 (WP_013491854.1, 329 aa), INTCA_RS14280 (WP_013493638.1, 326 aa)
Not found in this genome: NrdB (COG0208), Udp (COG2820)
